Ligases: forming carbon-sulfur bonds (EC 6.2) in the metabolic network seed_Seed171101_1 of Streptococcus pneumoniae (strain ATCC BAA-255 / R6)

- FACOAL140(ISO) (rxn05247): CoA + ATP + fa1 => diphosphate + AMP + fa1coa [cytoplasm]. Genes: peg.966. EC 6.2.1.3
- FACOAL150(anteiso) (rxn05248): CoA + ATP + fa4 => diphosphate + AMP + fa4coa [cytoplasm]. Genes: peg.966. EC 6.2.1.3
- FACOAL150(ISO) (rxn05249): CoA + ATP + fa3 => diphosphate + AMP + fa3coa [cytoplasm]. Genes: peg.966. EC 6.2.1.3
- FACOAL160(ISO) (rxn05250): CoA + ATP + fa6 => diphosphate + AMP + fa6coa [cytoplasm]. Genes: peg.966. EC 6.2.1.3
- FACOAL170(anteiso) (rxn05251): CoA + ATP + fa12 => diphosphate + AMP + fa12coa [cytoplasm]. Genes: peg.966. EC 6.2.1.3
- FACOAL170(ISO) (rxn05252): CoA + ATP + fa11 => diphosphate + AMP + fa11coa [cytoplasm]. Genes: peg.966. EC 6.2.1.3
- acyl-coenzyme A ligase (rxn09449): CoA + ATP + octadecanoate => octadecanoyl-CoA + diphosphate + AMP [cytoplasm]. Genes: peg.966. EC 6.2.1.3
- acyl-coenzyme A ligase (rxn05736): CoA + ATP + tetradecanoate => tetradecanoyl-CoA + diphosphate + AMP [cytoplasm]. Genes: peg.966. EC 6.2.1.3
- Palmitate:CoA ligase (AMP-forming) (rxn00947): hexadecanoate + CoA + ATP => hexadecanoyl-CoA + diphosphate + AMP [cytoplasm]. Genes: peg.966. EC 6.2.1.3
